Organism: Simplicispira suum. Proteins placed by automatic annotation (unreviewed entries).

Sub-pathway: acetoacetate and fumarate from L-phenylalanine
Step 1 of 6: phenylalanine 4-monooxygenase (EC 1.14.16.1). Genes: C6571_09855 (A0A2S0N0V1)
  (6R)-L-erythro-5,6,7,8-tetrahydrobiopterin + L-phenylalanine + O2 = (4aS,6R)-4a-hydroxy-L-erythro-5,6,7,8-tetrahydrobiopterin + L-tyrosine [RHEA:20273]

Not placed at a step:
Other members. Genes: fahA (C6571_06985, A0A2S0MYW1)

Pathway: L-phenylalanine degradation (amino-acid degradation) in Simplicispira suum.
